Organism: Dietzia natronolimnaea. Proteins placed by automatic annotation (unreviewed entries).

Member: 5-amino-6-(D-ribitylamino)uracil--L-tyrosine 4-hydroxyphenyl transferase (EC 2.5.1.147); 7,8-didemethyl-8-hydroxy-5-deazariboflavin synthase (EC 4.3.1.32). Genes: fbiC (CEY15_10200, A0A2A2WQ69)
  5-amino-6-(D-ribitylamino)uracil + L-tyrosine + S-adenosyl-L-methionine = 5-amino-5-(4-hydroxybenzyl)-6-(D-ribitylimino)-5,6-dihydrouracil + 2-iminoacetate + 5'-deoxyadenosine + L-methionine + H(+) [RHEA:55200]
  5-amino-5-(4-hydroxybenzyl)-6-(D-ribitylimino)-5,6-dihydrouracil + S-adenosyl-L-methionine = 7,8-didemethyl-8-hydroxy-5-deazariboflavin + 5'-deoxyadenosine + L-methionine + NH4(+) + H(+) [RHEA:55204]

Pathway: coenzyme F0 biosynthesis (cofactor biosynthesis) in Dietzia natronolimnaea.
